A KEGG organism pathway
Organism: Amycolatopsis mediterranei S699 (Prokaryotes > Bacteria > Actinomycetota > Amycolatopsis)
The steps and any description are KEGG's general ones. This genome's genes are matched to them by orthology.

## Genes
dnaQ (AMES_0169): DNA polymerase III subunit epsilon [K02342; EC 2.7.7.7]
dnaQ (AMES_2183): DNA polymerase III subunit epsilon [K02342; EC 2.7.7.7]
dnaE (AMES_2134): DNA polymerase III subunit alpha [K02337; EC 2.7.7.7]
dnaX (AMES_8783): DNA polymerase III subunits gamma/tau [K02343; EC 2.7.7.7]
holB (AMES_8654): DNA polymerase III subunit delta' [K02341; EC 2.7.7.7]
holA (AMES_6587): DNA polymerase III subunit delta [K02340; EC 2.7.7.7]
dnaN (AMES_0002): DNA polymerase III subunit beta [K02338; EC 2.7.7.7]
dnaN (AMES_8702): DNA polymerase III subunit beta [K02338; EC 2.7.7.7]
dnaB (AMES_9167): replicative DNA helicase [K02314; EC 5.6.2.3]
dnaG (AMES_6488): DNA primase [K02316; EC 2.7.7.101]
ssb (AMES_0361): single-strand DNA-binding protein [K03111]
ssb (AMES_6070): single-strand DNA-binding protein [K03111]
ssb (AMES_2991): single-strand DNA-binding protein [K03111]
ssb (AMES_9159): single-strand DNA-binding protein [K03111]
rnhA (AMES_6005): ribonuclease HI [K03469; EC 3.1.26.4]
AMES_1167: bifunctional RNase H/acid phosphatase [K22316; EC 3.1.26.4, 3.1.3.73]
rnhB (AMES_1949): ribonuclease HII [K03470; EC 3.1.26.4]
polA (AMES_6050): DNA polymerase I [K02335; EC 2.7.7.7]
ligA (AMES_3137): DNA ligase (NAD+) [K01972; EC 6.5.1.2]
ligA (AMES_1657): DNA ligase (NAD+) [K01972; EC 6.5.1.2]

This pathway is DNA replication - Amycolatopsis mediterranei S699.
KEGG pathway amm03030
Class: Genetic Information Processing > Replication and repair
